Organism: Hymenobacter qilianensis. Proteins placed by automatic annotation (unreviewed entries).

Sub-pathway: GDP-L-fucose from GDP-alpha-D-mannose
Step 2 of 2: GDP-L-fucose synthase (EC 1.1.1.271). Genes: fcl (H9L05_00610, A0A7H0GVN0)
  GDP-beta-L-fucose + NADP(+) = GDP-4-dehydro-alpha-D-rhamnose + NADPH + H(+) [RHEA:18885]

Pathway: GDP-L-fucose biosynthesis via de novo pathway (nucleotide-sugar biosynthesis) in Hymenobacter qilianensis.
